Organism: Geotoga petraea. Proteins placed by automatic annotation (unreviewed entries).

Sub-pathway: D-glyceraldehyde 3-phosphate and acetaldehyde from 2-deoxy-alpha-D-ribose 1-phosphate
Step 2 of 2: deoxyribose-phosphate aldolase (EC 4.1.2.4). Genes: deoC (SAMN04488588_1433, A0A1G6MZG4)
  2-deoxy-D-ribose 5-phosphate = D-glyceraldehyde 3-phosphate + acetaldehyde [RHEA:12821]

Pathway: 2-deoxy-D-ribose 1-phosphate degradation (carbohydrate degradation) in Geotoga petraea.
